EMBL GEMs Actinomycetospora chiangmaiensis DSM 45062: Riboflavin metabolism
Organism: Actinomycetospora chiangmaiensis DSM 45062
3 reactions and 3 genes.
The model file names no subsystems; reactions are grouped by the subsystem or pathway that their identifiers have in BiGG, VMH, KEGG or MetaCyc, so a group may be only a fragment of its pathway.

1. ACP1 FMN (ACP1_FMN), EC 3.1.3.2
   FMN + H2O => Phosphate + Riboflavin  (cytosol)
   Genes: WP_018332050.1

2. GTP cyclohydrolase II (GTPCII)
   GTP + 3 H2O => Formate + 2 H+ + Diphosphate + 2 5 Diamino 6 hydroxy 4 5 phosphoribosylamino pyrimidine  (cytosol)
   Genes: WP_084681955.1 or WP_085942382.1

3. Diaminohydroxyphosphoribosylaminopyrimidine deaminase (DHPPDA)
   H+ + H2O + 2 5 Diamino 6 hydroxy 4 5 phosphoribosylamino pyrimidine => 5-Amino-6-(5'-phosphoribosylamino)uracil + Ammonium  (cytosol)

Genes: WP_018332050.1, WP_084681955.1, WP_085942382.1